A KEGG organism pathway
Organism: Methanospirillum purgamenti (Prokaryotes > Archaea > Methanobacteriota > Methanospirillum)
The steps and any description are KEGG's general ones. This genome's genes are matched to them by orthology.

Reaction sequence 1 (genes listed for only part of it)
1. Acetyl-CoA <=> Acetoacetyl-CoA. 2 Acetyl-CoA <=> CoA + Acetoacetyl-CoA (R00238, EC 2.3.1.9). Catalysed by acetyl-CoA C-acetyltransferase: KHC33_13460.
2. Acetoacetyl-CoA + Acetyl-CoA => (S)-3-Hydroxy-3-methylglutaryl-CoA. (S)-3-Hydroxy-3-methylglutaryl-CoA + CoA <=> Acetyl-CoA + H2O + Acetoacetyl-CoA (R01978, EC 2.3.3.10). Catalysed by hydroxymethylglutaryl-CoA synthase: KHC33_13455.
3. (S)-3-Hydroxy-3-methylglutaryl-CoA => Acetoacetate + Acetyl-CoA. Reaction R01360. No gene is listed for this step.
4. Acetoacetate <=> (R)-3-Hydroxybutanoate. Reaction R01361. No gene is listed for this step.
5. From the product of step 3: Acetoacetate => Acetone. Acetoacetate <=> Acetone + CO2 (R01366, EC 4.1.1.4). Catalysed by acetoacetate decarboxylase: KHC33_03765.

Further reactions
Pyruvate => (S)-2-Acetolactate. (S)-2-Acetolactate + CO2 <=> 2 Pyruvate (R00226, EC 2.2.1.6). Catalysed by acetolactate synthase I/II/III large subunit: ilvB (KHC33_06620); acetolactate synthase I/III small subunit: ilvN (KHC33_06615).
(S)-2-Acetolactate => (R)-Acetoin. (S)-2-Acetolactate <=> (R)-Acetoin + CO2 (R02948, EC 4.1.1.5). Catalysed by acetolactate decarboxylase: budA (KHC33_13435).
Pyruvate => Acetyl-CoA. 2 Reduced ferredoxin + Acetyl-CoA + CO2 + 2 H+ <=> 2 Oxidized ferredoxin + Pyruvate + CoA (R01196, EC 1.2.7.1, 1.2.7.11). Catalysed by pyruvate ferredoxin oxidoreductase alpha subunit: porA (KHC33_12310), porA (KHC33_16550); pyruvate ferredoxin oxidoreductase beta subunit: KHC33_12305, KHC33_16545; pyruvate ferredoxin oxidoreductase delta subunit: KHC33_12315, KHC33_16560; pyruvate ferredoxin oxidoreductase gamma subunit: KHC33_12320, KHC33_16555; 2-oxoglutarate/2-oxoacid ferredoxin oxidoreductase subunit alpha: KHC33_01930, KHC33_04635; 2-oxoglutarate/2-oxoacid ferredoxin oxidoreductase subunit beta: KHC33_01925, KHC33_04640.

Compounds on the reference map, across all species
Pyruvate; Acetyl-CoA; L-Glutamate; 2-Oxoglutarate; Succinate; Succinyl-CoA; Fumarate; Methanol; Butanoyl-CoA; Acetoacetate; Acetone; Succinate semialdehyde; Butanoic acid; Acetoacetyl-CoA; 4-Aminobutanoate; (S)-3-Hydroxy-3-methylglutaryl-CoA; (R)-Malate; Diacetyl; (R)-Acetoin; Crotonoyl-CoA; 4-Hydroxybutanoic acid; (R)-3-Hydroxybutanoate; (S)-3-Hydroxybutanoyl-CoA; Maleic acid; Butanal; (S)-Acetoin; Propan-2-ol; Vinylacetyl-CoA; Glutaconyl-1-CoA; Butanoylphosphate; 2-Hydroxyglutarate; (R,R)-Butane-2,3-diol; (S,S)-Butane-2,3-diol; 2-Hydroxyglutaryl-CoA; (R)-3-Hydroxybutanoyl-CoA; (R)-3-((R)-3-Hydroxybutanoyloxy)butanoate; (S)-2-Acetolactate; 1-Butanol; Poly-beta-hydroxybutyrate; 3-Butynoate; 3-Butyn-1-al; 3-Butyn-1-ol; 4-Hydroxybutyryl-CoA; Methyl acetate; meso-2,3-Butanediol; Propane; Butane

The pathway described above: Butanoate metabolism - Methanospirillum purgamenti
KEGG pathway mrtj00650
Class: Metabolism > Carbohydrate metabolism

Related pathways
Glycolysis / Gluconeogenesis; Citrate cycle (TCA cycle); Alanine, aspartate and glutamate metabolism; Arginine and proline metabolism; Pyruvate metabolism; Vitamin B6 metabolism
